IMP biosynthesis via de novo pathway in Vibrio proteolyticus NBRC 13287

Class: Purine metabolism. Proteins placed by automatic annotation (unreviewed entries).

Sub-pathway: IMP from 5-formamido-1-(5-phospho-D-ribosyl)imidazole-4-carboxamide
Step 1 of 1: IMP cyclohydrolase (EC 3.5.4.10); phosphoribosylaminoimidazolecarboxamide formyltransferase (EC 2.1.2.3). Genes: purH (VPR01S_26_00080, U3A6B6)
  IMP + H2O = 5-formamido-1-(5-phospho-D-ribosyl)imidazole-4-carboxamide [RHEA:18445]
  (6R)-10-formyltetrahydrofolate + 5-amino-1-(5-phospho-beta-D-ribosyl)imidazole-4-carboxamide = 5-formamido-1-(5-phospho-D-ribosyl)imidazole-4-carboxamide + (6S)-5,6,7,8-tetrahydrofolate [RHEA:22192]

Sub-pathway: N(1)-(5-phospho-D-ribosyl)glycinamide from 5-phospho-alpha-D-ribose 1-diphosphate
Step 1 of 2: amidophosphoribosyltransferase (EC 2.4.2.14). Genes: purF (VPR01S_02_01280, U2ZXS2)
  5-phospho-beta-D-ribosylamine + L-glutamate + diphosphate = 5-phospho-alpha-D-ribose 1-diphosphate + L-glutamine + H2O [RHEA:14905]
Step 2 of 2: phosphoribosylamine--glycine ligase (EC 6.3.4.13). Genes: purD (VPR01S_26_00070, U3BHW3)
  5-phospho-beta-D-ribosylamine + glycine + ATP = N(1)-(5-phospho-beta-D-ribosyl)glycinamide + ADP + phosphate + H(+) [RHEA:17453]

Sub-pathway: N(2)-formyl-N(1)-(5-phospho-D-ribosyl)glycinamide from N(1)-(5-phospho-D-ribosyl)glycinamide (10-formyl THF route)
Step 1 of 1: phosphoribosylglycinamide formyltransferase 1 (EC 2.1.2.2). Genes: purN (VPR01S_10_00390, U3BMP3)
  N(1)-(5-phospho-beta-D-ribosyl)glycinamide + (6R)-10-formyltetrahydrofolate = N(2)-formyl-N(1)-(5-phospho-beta-D-ribosyl)glycinamide + (6S)-5,6,7,8-tetrahydrofolate + H(+) [RHEA:15053]

Sub-pathway: N(2)-formyl-N(1)-(5-phospho-D-ribosyl)glycinamide from N(1)-(5-phospho-D-ribosyl)glycinamide (formate route)
Step 1 of 1: phosphoribosylglycinamide formyltransferase 2 (EC 6.3.1.21). Genes: purT (VPR01S_08_01170, U3BCN4)
  N(1)-(5-phospho-beta-D-ribosyl)glycinamide + formate + ATP = N(2)-formyl-N(1)-(5-phospho-beta-D-ribosyl)glycinamide + ADP + phosphate + H(+) [RHEA:24829]

Sub-pathway: 5-amino-1-(5-phospho-D-ribosyl)imidazole from N(2)-formyl-N(1)-(5-phospho-D-ribosyl)glycinamide
Step 1 of 2: phosphoribosylformylglycinamidine synthase (EC 6.3.5.3). Genes: purL (VPR01S_18_00800, U3A5R3)
  N(2)-formyl-N(1)-(5-phospho-beta-D-ribosyl)glycinamide + L-glutamine + ATP + H2O = 2-formamido-N(1)-(5-O-phospho-beta-D-ribosyl)acetamidine + L-glutamate + ADP + phosphate + H(+) [RHEA:17129]
Step 2 of 2: phosphoribosylformylglycinamidine cyclo-ligase (EC 6.3.3.1). Genes: purM (VPR01S_10_00380, U3A3E7)
  2-formamido-N(1)-(5-O-phospho-beta-D-ribosyl)acetamidine + ATP = 5-amino-1-(5-phospho-beta-D-ribosyl)imidazole + ADP + phosphate + H(+) [RHEA:23032]

Sub-pathway: 5-amino-1-(5-phospho-D-ribosyl)imidazole-4-carboxylate from 5-amino-1-(5-phospho-D-ribosyl)imidazole (N5-CAIR route)
Step 1 of 2: 5-(carboxyamino)imidazole ribonucleotide synthase (EC 6.3.4.18). Genes: purK (VPR01S_22_00070, U3A5N7)
  5-amino-1-(5-phospho-beta-D-ribosyl)imidazole + hydrogencarbonate + ATP = 5-carboxyamino-1-(5-phospho-D-ribosyl)imidazole + ADP + phosphate + 2 H(+) [RHEA:19317]
Step 2 of 2: 5-(carboxyamino)imidazole ribonucleotide mutase (EC 5.4.99.18). Genes: purE (VPR01S_22_00060, U3BH80)
  5-carboxyamino-1-(5-phospho-D-ribosyl)imidazole + H(+) = 5-amino-1-(5-phospho-D-ribosyl)imidazole-4-carboxylate [RHEA:13193]

Sub-pathway: 5-amino-1-(5-phospho-D-ribosyl)imidazole-4-carboxamide from 5-amino-1-(5-phospho-D-ribosyl)imidazole-4-carboxylate
Step 1 of 2: phosphoribosylaminoimidazolesuccinocarboxamide synthase (EC 6.3.2.6). Genes: purC (VPR01S_08_00740, U3A2B5)
  5-amino-1-(5-phospho-D-ribosyl)imidazole-4-carboxylate + L-aspartate + ATP = (2S)-2-[5-amino-1-(5-phospho-beta-D-ribosyl)imidazole-4-carboxamido]succinate + ADP + phosphate + 2 H(+) [RHEA:22628]
Step 2 of 2: adenylosuccinate lyase (EC 4.3.2.2). Genes: purB (VPR01S_03_00170, U3B8D8)
  N(6)-(1,2-dicarboxyethyl)-AMP = fumarate + AMP [RHEA:16853]
  (2S)-2-[5-amino-1-(5-phospho-beta-D-ribosyl)imidazole-4-carboxamido]succinate = 5-amino-1-(5-phospho-beta-D-ribosyl)imidazole-4-carboxamide + fumarate [RHEA:23920]

Sub-pathway: formate from 10-formyl-5,6,7,8-tetrahydrofolate
Step 1 of 1: formyltetrahydrofolate deformylase (EC 3.5.1.10). Genes: purU (VPR01S_02_02110, U2ZX06)
  (6R)-10-formyltetrahydrofolate + H2O = (6S)-5,6,7,8-tetrahydrofolate + formate + H(+) [RHEA:19833]
